A KEGG organism pathway
Organism: Eubacterium sulci (Prokaryotes > Bacteria > Clostridia > unclassified Anaerovoracaceae)
Genes are placed on KEGG's reference pathway by orthology. The organism may not use every step.

Reaction sequence 1
Step 1: 5-(2-Hydroxyethyl)-4-methylthiazole => 4-Methyl-5-(2-phosphooxyethyl)thiazole. ATP + 5-(2-Hydroxyethyl)-4-methylthiazole <=> ADP + 4-Methyl-5-(2-phosphooxyethyl)thiazole (R04448, EC 2.7.1.50). Catalysed by hydroxyethylthiazole kinase: ADJ67_03160.
Step 2: New starting compound: 4-Amino-5-hydroxymethyl-2-methylpyrimidine => 4-Amino-2-methyl-5-(phosphooxymethyl)pyrimidine. ATP + 4-Amino-5-hydroxymethyl-2-methylpyrimidine <=> ADP + 4-Amino-2-methyl-5-(phosphooxymethyl)pyrimidine (R03471, EC 2.7.1.49). Catalysed by hydroxymethylpyrimidine/phosphomethylpyrimidine kinase: ADJ67_03175.
Step 3: 4-Amino-2-methyl-5-(phosphooxymethyl)pyrimidine => 4-Amino-5-hydroxymethyl-2-methylpyrimidine diphosphate. ATP + 4-Amino-2-methyl-5-(phosphooxymethyl)pyrimidine <=> ADP + 4-Amino-5-hydroxymethyl-2-methylpyrimidine diphosphate (R04509, EC 2.7.4.7). Catalysed by hydroxymethylpyrimidine/phosphomethylpyrimidine kinase: ADJ67_03175.
Step 4: 4-Amino-5-hydroxymethyl-2-methylpyrimidine diphosphate + 4-Methyl-5-(2-phosphooxyethyl)thiazole => Thiamin monophosphate. 4-Amino-5-hydroxymethyl-2-methylpyrimidine diphosphate + 4-Methyl-5-(2-phosphooxyethyl)thiazole <=> Diphosphate + Thiamin monophosphate (R03223, EC 2.5.1.3). Catalysed by thiamine-phosphate pyrophosphorylase: ADJ67_03165, ADJ67_02430.

Reaction sequence 2 (genes listed for only part of it)
Step 1: Sulfur-carrier protein => Adenylyl-[sulfur-carrier protein]. Sulfur-carrier protein + ATP <=> Adenylyl-[sulfur-carrier protein] + Diphosphate (R07459, EC 2.7.7.73). Catalysed by sulfur carrier protein ThiS adenylyltransferase: ADJ67_02415.
Step 2: Adenylyl-[sulfur-carrier protein] => Thiocarboxy-[sulfur-carrier protein]. [Enzyme]-S-sulfanylcysteine + Adenylyl-[sulfur-carrier protein] + Reduced acceptor <=> AMP + Thiocarboxy-[sulfur-carrier protein] + [Enzyme]-cysteine + Acceptor (R07461, EC 2.8.1.4). Catalysed by tRNA uracil 4-sulfurtransferase: ADJ67_05575.
Step 3: New starting compound: L-Tyrosine => Iminoglycine. L-Tyrosine + S-Adenosyl-L-methionine + Reduced acceptor <=> Iminoglycine + 4-Cresol + 5'-Deoxyadenosine + L-Methionine + Acceptor (R10246, EC 4.1.99.19). Catalysed by 2-iminoacetate synthase: thiH (ADJ67_00170), ADJ67_02425.
Step 4: 1-Deoxy-D-xylulose 5-phosphate + Iminoglycine + Thiocarboxy-[sulfur-carrier protein] => 2-[(2R,5Z)-2-Carboxy-4-methylthiazol-5(2H)-ylidene]ethyl phosphate. 1-Deoxy-D-xylulose 5-phosphate + Iminoglycine + Thiocarboxy-[sulfur-carrier protein] <=> 2-[(2R,5Z)-2-Carboxy-4-methylthiazol-5(2H)-ylidene]ethyl phosphate + Sulfur-carrier protein + 2 H2O (R10247, EC 2.8.1.10). Catalysed by thiazole synthase: ADJ67_02420.
Step 5: 2-[(2R,5Z)-2-Carboxy-4-methylthiazol-5(2H)-ylidene]ethyl phosphate => 2-(2-Carboxy-4-methylthiazol-5-yl)ethyl phosphate. Reaction R09977. No gene is listed for this step.
Step 6: New starting compound: Aminoimidazole ribotide => 4-Amino-2-methyl-5-(phosphooxymethyl)pyrimidine. Aminoimidazole ribotide + S-Adenosyl-L-methionine <=> 4-Amino-2-methyl-5-(phosphooxymethyl)pyrimidine + 5'-Deoxyadenosine + L-Methionine + Formate + CO (R03472, EC 4.1.99.17). Catalysed by phosphomethylpyrimidine synthase: ADJ67_03180.
Step 7: 4-Amino-2-methyl-5-(phosphooxymethyl)pyrimidine => 4-Amino-5-hydroxymethyl-2-methylpyrimidine diphosphate. Reaction R04509 (ADJ67_03175), as in step 3 of reaction sequence 1.
Step 8: 4-Amino-5-hydroxymethyl-2-methylpyrimidine diphosphate + 2-(2-Carboxy-4-methylthiazol-5-yl)ethyl phosphate => Thiamin monophosphate. 4-Amino-5-hydroxymethyl-2-methylpyrimidine diphosphate + 2-(2-Carboxy-4-methylthiazol-5-yl)ethyl phosphate <=> Thiamin monophosphate + Diphosphate + CO2 (R10712, EC 2.5.1.3). Catalysed by thiamine-phosphate pyrophosphorylase: ADJ67_03165, ADJ67_02430.
Step 9: Thiamin monophosphate => Thiamin diphosphate. Reaction R00617. No gene is listed for this step.

Further reactions
- Thiamin monophosphate => Thiamine. Thiamin monophosphate + H2O <=> Thiamine + Orthophosphate (R02135, EC 3.1.3.100). Catalysed by ribosome biogenesis GTPase / thiamine phosphate phosphatase: ADJ67_05175.
- Thiamin diphosphate => Thiamin monophosphate. Thiamin diphosphate + H2O <=> Thiamin monophosphate + Orthophosphate (R00615, EC 3.6.1.-). Catalysed by ribosome biogenesis GTPase / thiamine phosphate phosphatase: ADJ67_05175.
- Thiamin diphosphate => Thiamin triphosphate. Thiamin diphosphate + ADP <=> Thiamin triphosphate + AMP (R11319, EC 2.7.4.3). Catalysed by adenylate kinase: ADJ67_01420.
- D-Glyceraldehyde 3-phosphate + Pyruvate => 1-Deoxy-D-xylulose 5-phosphate. Pyruvate + D-Glyceraldehyde 3-phosphate <=> 1-Deoxy-D-xylulose 5-phosphate + CO2 (R05636, EC 2.2.1.7). Catalysed by 1-deoxy-D-xylulose-5-phosphate synthase: ADJ67_04715, ADJ67_04410.
- [Enzyme]-cysteine + L-Cysteine => [Enzyme]-S-sulfanylcysteine. [Enzyme]-cysteine + L-Cysteine <=> [Enzyme]-S-sulfanylcysteine + L-Alanine (R07460, EC 2.8.1.7). Catalysed by cysteine desulfurase: ADJ67_04295, ADJ67_05580.

This pathway is Thiamine metabolism - Eubacterium sulci.
KEGG pathway euu00730
Class: Metabolism > Metabolism of cofactors and vitamins

Modules complete in this genome
- Thiamine salvage pathway, HMP/HET => TMP (M00899)
